Pathway: Valine, leucine and isoleucine degradation - Kluyveromyces lactis
KEGG pathway kla00280
Organism: Kluyveromyces lactis (Eukaryotes > Fungi > Ascomycetes > Saccharomycetes)
The steps and any description are KEGG's general ones. This genome's genes are matched to them by orthology.
Class: Metabolism > Amino acid metabolism

Reactions:
* L-Leucine <=> 4-Methyl-2-oxopentanoate. L-Leucine + 2-Oxoglutarate <=> 4-Methyl-2-oxopentanoate + L-Glutamate (R01090, EC 2.6.1.42). Catalysed by branched-chain amino acid aminotransferase: KLLA0_A10307g.
* Enzyme N6-(dihydrolipoyl)lysine => Enzyme N6-(lipoyl)lysine. Enzyme N6-(dihydrolipoyl)lysine + NAD+ <=> Enzyme N6-(lipoyl)lysine + NADH + H+ (R07618, EC 1.8.1.4). Catalysed by dihydrolipoyl dehydrogenase: KLLA0_D11154g.
* 3-Methylbutanoyl-CoA => 3-Methylcrotonyl-CoA. 3-Methylbutanoyl-CoA + FAD <=> 3-Methylcrotonyl-CoA + FADH2 (R04095, EC 1.3.8.7). Catalysed by acyl-CoA dehydrogenase: KLLA0_E15181g.
* (S)-2-Methylbutanoyl-CoA => 2-Methylbut-2-enoyl-CoA. (S)-2-Methylbutanoyl-CoA + Acceptor <=> 2-Methylbut-2-enoyl-CoA + Reduced acceptor (R03172, EC 1.3.8.7). Catalysed by acyl-CoA dehydrogenase: KLLA0_E15181g.
* 2-Methylacetoacetyl-CoA => Propanoyl-CoA + Acetyl-CoA. Propanoyl-CoA + Acetyl-CoA <=> CoA + 2-Methylacetoacetyl-CoA (R00927, EC 2.3.1.16). Catalysed by acetyl-CoA acyltransferase 1: KLLA0_F10879g.
* Acetyl-CoA <=> Acetoacetyl-CoA. 2 Acetyl-CoA <=> CoA + Acetoacetyl-CoA (R00238, EC 2.3.1.16, 2.3.1.9). Catalysed by acetyl-CoA C-acetyltransferase: KLLA0_D12056g; acetyl-CoA acyltransferase 1: KLLA0_F10879g.
* Acetyl-CoA + Acetoacetyl-CoA => (S)-3-Hydroxy-3-methylglutaryl-CoA. (S)-3-Hydroxy-3-methylglutaryl-CoA + CoA <=> Acetyl-CoA + H2O + Acetoacetyl-CoA (R01978, EC 2.3.3.10). Catalysed by hydroxymethylglutaryl-CoA synthase: KLLA0_D10505g.
* 2-Methylpropanoyl-CoA => 2-Methylprop-2-enoyl-CoA. 2-Methylpropanoyl-CoA + Acceptor <=> 2-Methylprop-2-enoyl-CoA + Reduced acceptor (R02661, EC 1.3.8.7). Catalysed by acyl-CoA dehydrogenase: KLLA0_E15181g.
* (S)-3-Hydroxyisobutyryl-CoA => (S)-3-Hydroxyisobutyrate. (S)-3-Hydroxyisobutyryl-CoA + H2O <=> CoA + (S)-3-Hydroxyisobutyrate (R05064, EC 3.1.2.4). Catalysed by 3-hydroxyisobutyryl-CoA hydrolase: KLLA0_F18678g.
* (S)-Methylmalonate semialdehyde => Methylmalonate. (S)-Methylmalonate semialdehyde + NAD+ + H2O <=> Methylmalonate + NADH + H+ (R03869, EC 1.2.1.3). Catalysed by aldehyde dehydrogenase (NAD+): KLLA0_F00440g, KLLA0_E23057g, KLLA0_C07777g, KLLA0_B12540g, KLLA0_D09999g, KLLA0_D10021g.
* L-Valine <=> 3-Methyl-2-oxobutanoic acid. L-Valine + 2-Oxoglutarate <=> 3-Methyl-2-oxobutanoic acid + L-Glutamate (R01214, EC 2.6.1.42). Catalysed by branched-chain amino acid aminotransferase: KLLA0_A10307g.
* L-Isoleucine <=> (S)-3-Methyl-2-oxopentanoic acid. L-Isoleucine + 2-Oxoglutarate <=> (S)-3-Methyl-2-oxopentanoic acid + L-Glutamate (R02199, EC 2.6.1.42). Catalysed by branched-chain amino acid aminotransferase: KLLA0_A10307g.
* L-3-Aminoisobutanoate <=> (S)-Methylmalonate semialdehyde. L-3-Aminoisobutanoate + 2-Oxoglutarate <=> (S)-Methylmalonate semialdehyde + L-Glutamate (R04188, EC 2.6.1.22). Catalysed by 4-aminobutyrate aminotransferase / (S)-3-amino-2-methylpropionate transaminase: KLLA0_F20548g.

Compounds on the reference map, across all species:
Acetyl-CoA; Thiamin diphosphate; Succinyl-CoA; Propanoyl-CoA; L-Leucine; 3-Methyl-2-oxobutanoic acid; Acetoacetate; L-Valine; 4-Methyl-2-oxopentanoate; Acetoacetyl-CoA; 2-Methyl-3-oxopropanoate; (S)-3-Hydroxy-3-methylglutaryl-CoA; L-Isoleucine; 2-Methylpropanoyl-CoA; (S)-3-Methyl-2-oxopentanoic acid; (S)-Methylmalonyl-CoA; (R)-3-Amino-2-methylpropanoate; (R)-Methylmalonyl-CoA; Methylmalonate; 3-Methylbutanoyl-CoA; 3-Methylcrotonyl-CoA; 3-Methylglutaconyl-CoA; L-3-Aminoisobutanoate; 2-Methylacetoacetyl-CoA; 2-Methylbut-2-enoyl-CoA; 2-Methylprop-2-enoyl-CoA; (2S,3S)-3-Hydroxy-2-methylbutanoyl-CoA; Branched chain fatty acid; 3-Hydroxyisovaleryl-CoA; (S)-3-Hydroxyisobutyryl-CoA; (S)-3-Hydroxyisobutyrate; (S)-Methylmalonate semialdehyde; Enzyme N6-(lipoyl)lysine; Enzyme N6-(dihydrolipoyl)lysine; 3-Methyl-1-hydroxybutyl-ThPP; [Dihydrolipoyllysine-residue (2-methylpropanoyl)transferase] S-(3-methylbutanoyl)dihydrolipoyllysine; 2-Methyl-1-hydroxypropyl-ThPP; [Dihydrolipoyllysine-residue (2-methylpropanoyl)transferase] S-(2-methylpropanoyl)dihydrolipoyllysine; 2-Methyl-1-hydroxybutyl-ThPP; [Dihydrolipoyllysine-residue (2-methylpropanoyl)transferase] S-(2-methylbutanoyl)dihydrolipoyllysine; (S)-2-Methylbutanoyl-CoA; 3-Hydroxyisovalerate

Related pathways:
* Citrate cycle (TCA cycle); Pyrimidine metabolism; Valine, leucine and isoleucine biosynthesis; Propanoate metabolism; Terpenoid backbone biosynthesis
